A KEGG organism pathway
Organism: Microlunatus phosphovorus (Prokaryotes > Bacteria > Actinomycetota > Microlunatus)
Genes are placed on KEGG's reference pathway by orthology. The organism may not use every step.

Reactions:
- 3-Oxopropanoate => Acetyl-CoA. 3-Oxopropanoate + CoA + NAD+ <=> Acetyl-CoA + CO2 + NADH + H+ (R00705, EC 1.2.1.18, 1.2.1.27). Catalysed by malonate-semialdehyde dehydrogenase (acetylating) / methylmalonate-semialdehyde dehydrogenase: mmsA (MLP_24060), mmsA (MLP_39360).
- 3-Oxopropanoate => Acetyl-CoA. 3-Oxopropanoate + CoA + NADP+ <=> Acetyl-CoA + CO2 + NADPH + H+ (R00706, EC 1.2.1.18). Catalysed by malonate-semialdehyde dehydrogenase (acetylating) / methylmalonate-semialdehyde dehydrogenase: mmsA.
- beta-Alanine <=> 3-Oxopropanoate. beta-Alanine + 2-Oxoglutarate <=> 3-Oxopropanoate + L-Glutamate (R00908, EC 2.6.1.19, 2.6.1.55). Catalysed by 4-aminobutyrate aminotransferase / (S)-3-amino-2-methylpropionate transaminase / 5-aminovalerate transaminase: gabT (MLP_35140); taurine---2-oxoglutarate transaminase: MLP_24070.
- beta-Alanine => Pantothenate. ATP + (R)-Pantoate + beta-Alanine <=> AMP + Diphosphate + Pantothenate (R02473, EC 6.3.2.1). Catalysed by pantoate--beta-alanine ligase: panC (MLP_04870).
- 5,6-Dihydrouracil <=> 3-Ureidopropionate. 5,6-Dihydrouracil + H2O <=> 3-Ureidopropionate (R02269, EC 3.5.2.2). Catalysed by dihydropyrimidinase: MLP_35180.
- 3-Ureidopropionate <=> beta-Alanine. 3-Ureidopropionate + H2O <=> beta-Alanine + CO2 + Ammonia (R00905, EC 3.5.1.6). Catalysed by beta-ureidopropionase / N-carbamoyl-L-amino-acid hydrolase: MLP_06230.
- 3-Aminopropanal => beta-Alanine. 3-Aminopropanal + NAD+ + H2O <=> beta-Alanine + NADH + H+ (R00904, EC 1.2.1.3). Catalysed by aldehyde dehydrogenase (NAD+): MLP_38330.
- 4-Aminobutyraldehyde => 4-Aminobutanoate. 4-Aminobutyraldehyde + NAD+ + H2O <=> 4-Aminobutanoate + NADH + H+ (R02549, EC 1.2.1.3). Catalysed by aldehyde dehydrogenase (NAD+): MLP_38330.
- 1,3-Diaminopropane => 3-Aminopropanal. 1,3-Diaminopropane + Oxygen + H2O <=> 3-Aminopropanal + Ammonia + Hydrogen peroxide (R03139, EC 1.4.3.21). Catalysed by primary-amine oxidase: MLP_35100.

Name of this pathway: beta-Alanine metabolism - Microlunatus phosphovorus
KEGG pathway mph00410
Class: Metabolism > Metabolism of other amino acids
